L-lysine biosynthesis via DAP pathway in Pedobacter heparinus DSM 2366

Class: Amino-acid biosynthesis. Proteins placed by automatic annotation (unreviewed entries).

Sub-pathway: (S)-tetrahydrodipicolinate from L-aspartate
Step 1 of 4: aspartate kinase (EC 2.7.2.4). Genes: Phep_2333 (C6XYQ5), Phep_2925 (C6Y1Y1)
  L-aspartate + ATP = 4-phospho-L-aspartate + ADP [RHEA:23776]
Step 1 of 4: aspartate kinase (EC 2.7.2.4); homoserine dehydrogenase (EC 1.1.1.3). Genes: Phep_3804 (C6XUY7)
  L-aspartate + ATP = 4-phospho-L-aspartate + ADP [RHEA:23776]
  L-homoserine + NAD(+) = L-aspartate 4-semialdehyde + NADH + H(+) [RHEA:15757]
  L-homoserine + NADP(+) = L-aspartate 4-semialdehyde + NADPH + H(+) [RHEA:15761]
Step 2 of 4: aspartate-semialdehyde dehydrogenase (EC 1.2.1.11). Genes: asd (Phep_3654, C6XU52)
  L-aspartate 4-semialdehyde + phosphate + NADP(+) = 4-phospho-L-aspartate + NADPH + H(+) [RHEA:24284]
Step 3 of 4: 4-hydroxy-tetrahydrodipicolinate synthase (EC 4.3.3.7). Genes: dapA (Phep_3319, C6Y470)
  L-aspartate 4-semialdehyde + pyruvate = (2S,4S)-4-hydroxy-2,3,4,5-tetrahydrodipicolinate + H2O + H(+) [RHEA:34171]
Step 4 of 4: 4-hydroxy-tetrahydrodipicolinate reductase (EC 1.17.1.8). Genes: dapB (Phep_3529, C6XTE2)
  (S)-2,3,4,5-tetrahydrodipicolinate + NAD(+) + H2O = (2S,4S)-4-hydroxy-2,3,4,5-tetrahydrodipicolinate + NADH + H(+) [RHEA:35323]
  (S)-2,3,4,5-tetrahydrodipicolinate + NADP(+) + H2O = (2S,4S)-4-hydroxy-2,3,4,5-tetrahydrodipicolinate + NADPH + H(+) [RHEA:35331]

Sub-pathway: DL-2,6-diaminopimelate from LL-2,6-diaminopimelate
Step 1 of 1: diaminopimelate epimerase (EC 5.1.1.7). Genes: dapF (Phep_0208, C6XYG7)
  (2S,6S)-2,6-diaminopimelate = meso-2,6-diaminopimelate [RHEA:15393]

Sub-pathway: L-lysine from DL-2,6-diaminopimelate
Step 1 of 1: diaminopimelate decarboxylase (EC 4.1.1.20). Genes: lysA (Phep_2332, C6XYQ4)
  meso-2,6-diaminopimelate + H(+) = L-lysine + CO2 [RHEA:15101]
